A KEGG organism pathway
Organism: Shewanella psychrophila (Prokaryotes > Bacteria > other Gammaproteobacteria > Shewanella)
Genes are placed on KEGG's reference pathway by orthology. The organism may not use every step.

Interactions and regulation (reference wiring, genes placed by orthology):
Sps_00249 [cheA]/Sps_03762 [cheA] activates Sps_00250 [cheY] group (Sps_00250 [cheY], Sps_02868 [cheY], Sps_03764 [cheY], Sps_03928 [cheY], Sps_05309 [cheY]), Sps_00245 [cheB]/Sps_01303 [cheB]/Sps_03761 [cheB] and Sps_01421 [cheV] group (Sps_01421 [cheV], Sps_03198 [cheV], Sps_03500 [cheV], Sps_03632 [cheV], Sps_03807 [cheV]) by phosphorylation.
Sps_00245 [cheB]/Sps_01303 [cheB]/Sps_03761 [cheB] activates and inhibits Sps_00230 [mcp] group (Sps_00230 [mcp], Sps_00247 [mcp], Sps_00672 [mcp], Sps_01213 [mcp], Sps_01333 [mcp], Sps_01520 [mcp], Sps_01709 [mcp], Sps_01748 [mcp], Sps_01810 [mcp], Sps_02214 [mcp], Sps_02293 [mcp], Sps_02313 [mcp], Sps_02700 [mcp], Sps_02811 [mcp], Sps_03821 [mcp], Sps_03944 [mcp], Sps_04264 [mcp], Sps_04367 [mcp], Sps_04402 [mcp], Sps_04440 [mcp], Sps_04647 [mcp], Sps_04925 [mcp], Sps_05044 [mcp], Sps_05503 [mcp], Sps_05618 [mcp]) and Sps_04196 [aer]/Sps_05098 [aer] by demethylation.
Sps_04196 [aer]/Sps_05098 [aer] activates the complex of Sps_00248 [cheW]/Sps_03757 [cheW]/Sps_03758 [cheW] + Sps_00249 [cheA]/Sps_03762 [cheA].
Sps_00230 [mcp] group activates the complex of Sps_00248 [cheW]/Sps_03757 [cheW]/Sps_03758 [cheW] + Sps_00249 [cheA]/Sps_03762 [cheA].
Sps_00250 [cheY] group acts indirectly on the complex of Sps_00121 [fliN]/Sps_03775 [fliN] + Sps_03776 [fliM] + Sps_00115 [fliG]/Sps_03782 [fliG].
Sps_00250 [cheY] group dissociates from Sps_02867 [cheC].
Sps_02867 [cheC] binds Sps_05300 [cheD].
Sps_05300 [cheD] activates Sps_00230 [mcp] group and Sps_04196 [aer]/Sps_05098 [aer].
The complex of Sps_00121 [fliN]/Sps_03775 [fliN] + Sps_03776 [fliM] + Sps_00115 [fliG]/Sps_03782 [fliG] acts indirectly on the complex of Sps_00089 [motA]/Sps_02243 [motA] + Sps_00088 [motB]/Sps_02242 [motB].
Sps_00246 [cheR]/Sps_01304 [cheR]/Sps_03806 [cheR] activates and inhibits Sps_00230 [mcp] group and Sps_04196 [aer]/Sps_05098 [aer] by methylation.
Sps_03763 [cheZ] inhibits Sps_00250 [cheY] group by dephosphorylation.
Sps_05171 [cheX] inhibits Sps_00250 [cheY] group by dephosphorylation.
Sps_00121 [fliN]/Sps_03775 [fliN] inhibits Sps_00250 [cheY] group by dephosphorylation.
D-Ribose activates Sps_02748 [rbsB]/Sps_04221 [rbsB].

Genes:
Sps_00230: methyl-accepting chemotaxis sensory transducer [K03406]
Sps_00247: methyl-accepting chemotaxis protein [K03406]
Sps_00672: methyl-accepting chemotaxis protein [K03406]
Sps_01213: methyl-accepting chemotaxis sensory transducer with Cache sensor [K03406]
Sps_01333: methyl-accepting chemotaxis sensory transducer [K03406]
Sps_01520: methyl-accepting chemotaxis protein [K03406]
Sps_01709: methyl-accepting chemotaxis protein [K03406]
Sps_01748: methyl-accepting chemotaxis sensory transducer with Cache sensor [K03406]
Sps_01810: methyl-accepting chemotaxis protein [K03406]
Sps_02214: methyl-accepting chemotaxis protein (MCP) [K03406]
Sps_02293: methyl-accepting chemotaxis sensory transducer with Cache sensor [K03406]
Sps_02313: methyl-accepting chemotaxis sensory transducer with Cache sensor [K03406]
Sps_02700: methyl-accepting chemotaxis sensory transducer with TarH sensor [K03406]
Sps_02811: methyl-accepting chemotaxis protein [K03406]
Sps_03821: methyl-accepting chemotaxis protein [K03406]
Sps_03944: methyl-accepting chemotaxis sensory transducer with Cache sensor [K03406]
Sps_04264: methyl-accepting chemotaxis protein [K03406]
Sps_04367: methyl-accepting chemotaxis sensory transducer with Cache sensor [K03406]
Sps_04402: methyl-accepting chemotaxis sensory transducer [K03406]
Sps_04440: methyl-accepting chemotaxis sensory transducer with Cache sensor [K03406]
Sps_04647: methyl-accepting chemotaxis protein [K03406]
Sps_04925: methyl-accepting chemotaxis sensory transducer [K03406]
Sps_05044: methyl-accepting chemotaxis sensory transducer with Cache sensor [K03406]
Sps_05503: methyl-accepting chemotaxis protein [K03406]
Sps_05618: methyl-accepting chemotaxis protein [K03406]
Sps_04196: methyl-accepting chemotaxis sensory transducer with Pas/Pac sensor [K03776]
Sps_05098: methyl-accepting chemotaxis sensory transducer with Pas/Pac sensor [K03776]
Sps_02748: ribose-binding protein [K10439]
Sps_04221: monosaccharide ABC transporter substrate-binding protein, CUT2 family [K10439]
Sps_00249: CheA signal transduction histidine kinase [K03407; EC 2.7.13.3]
Sps_03762: chemotaxis protein histidine kinase-like protein [K03407; EC 2.7.13.3]
Sps_00248: chemotaxis signal transduction protein [K03408]
Sps_03757: CheW protein [K03408]
Sps_03758: CheW protein [K03408]
Sps_00250: Response regulator receiver domain protein [K03413]
Sps_02868: Response regulator receiver domain protein [K03413]
Sps_03764: response regulator receiver protein [K03413]
Sps_03928: CheY-like receiver domain-containing protein [K03413]
Sps_05309: response regulator receiver protein [K03413]
Sps_02867: chemotaxis protein CheC, inhibitor of MCP methylation [K03410]
Sps_03763: chemotaxis phosphatase, CheZ [K03414]
Sps_05171: putative inhibitor of MCP methylation, CheC [K03409]
Sps_00245: chemotaxis response regulator containing a CheY-like receiver domain and a methylesterase domain [K03412; EC 3.1.1.61, 3.5.1.44]
Sps_01303: CheB methylesterase [K03412; EC 3.1.1.61, 3.5.1.44]
Sps_03761: response regulator receiver modulated CheB methylesterase [K03412; EC 3.1.1.61, 3.5.1.44]
Sps_01421: response regulator receiver modulated CheW protein [K03415]
Sps_03198: chemotaxis signal transduction protein [K03415]
Sps_03500: chemotaxis signal transduction protein [K03415]
Sps_03632: chemotaxis signal transduction protein [K03415]
Sps_03807: response regulator receiver modulated CheW protein [K03415]
Sps_05300: chemotaxis protein [K03411; EC 3.5.1.44]
Sps_00246: methylase of chemotaxis methyl-accepting protein [K00575; EC 2.1.1.80]
Sps_01304: MCP methyltransferase, CheR-type [K00575; EC 2.1.1.80]
Sps_03806: MCP methyltransferase, CheR-type [K00575; EC 2.1.1.80]
Sps_00115: flagellar motor switch protein [K02410]
Sps_03782: flagellar motor switch protein FliG [K02410]
Sps_03776: flagellar motor switch protein FliM [K02416]
Sps_00121: flagellar motor switch protein FliN [K02417]
Sps_03775: flagellar motor switch protein FliN [K02417]
Sps_00089: flagellar motor stator protein MotA [K02556]
Sps_02243: flagellar motor component [K02556]
Sps_00088: flagellar motor protein [K02557]
Sps_02242: flagellar motor protein [K02557]

This pathway is Bacterial chemotaxis - Shewanella psychrophila.
KEGG pathway spsw02030
Class: Cellular Processes > Cell motility
